# Folate biosynthesis - Methanothermococcus jasoni
KEGG pathway meax00790
Organism: Methanothermococcus jasoni (Prokaryotes > Archaea > Methanobacteriota > Methanothermococcus)
The steps and any description are KEGG's general ones. This genome's genes are matched to them by orthology.
Only part of this genome's gene assignments is listed here.
Class: Metabolism > Metabolism of cofactors and vitamins

Reactions
* 7-Carboxy-7-carbaguanine => 7-Cyano-7-carbaguanine. 2 ATP + Ammonia + 7-Carboxy-7-carbaguanine <=> 2 AMP + 2 Diphosphate + 7-Cyano-7-carbaguanine (R09978, EC 6.3.4.20). Catalysed by 7-cyano-7-deazaguanine synthase: queC (Mjas_07795).
